Organism: Homo sapiens
Evidence: text mining, prediction, high-throughput screens or automatic expansion of pathway diagrams; not curated as such by hand

Text-mined or predicted regulation:
- Transcription factors without a cited paper, each regulates transcription of [this gene product]: BACH2, IRF4, MAF, SPIB, STAT5B, ZZZ3 [ReMap, DoRothEA confidence D]; CTCF, EGR1, ESR1, ETS1, FOS, FOXA1, MITF, PRDM14, TFAP2C [PAZAR, DoRothEA confidence D]

Target: KCNA2
Identifier: P16389
Protein name: Potassium voltage-gated channel subfamily A member 2